A KEGG organism pathway
Organism: Alteromonas mediterranea U8 (Prokaryotes > Bacteria > other Gammaproteobacteria > Alteromonas)
Projected from a reference pathway through KEGG orthologs, so not all of it need apply to this organism.

Reaction sequence 1
1) Sulfate <=> Adenylyl sulfate. ATP + Sulfate <=> Diphosphate + Adenylyl sulfate (R00529, EC 2.7.7.4). Catalysed by sulfate adenylyltransferase subunit 1: I634_06195; sulfate adenylyltransferase subunit 2: I634_06210.
2) Adenylyl sulfate => 3'-Phosphoadenylyl sulfate. ATP + Adenylyl sulfate <=> ADP + 3'-Phosphoadenylyl sulfate (R00509, EC 2.7.1.25). Catalysed by adenylylsulfate kinase: I634_06205.
3) 3'-Phosphoadenylyl sulfate => Sulfite. Thioredoxin + 3'-Phosphoadenylyl sulfate <=> Thioredoxin disulfide + Sulfite + Adenosine 3',5'-bisphosphate (R02021, EC 1.8.4.8). Catalysed by phosphoadenosine phosphosulfate reductase: I634_16235.
4) Sulfite <=> Hydrogen sulfide. Hydrogen sulfide + 3 NADP+ + 3 H2O <=> Sulfite + 3 NADPH + 3 H+ (R00858, EC 1.8.1.2). Catalysed by sulfite reductase (NADPH) flavoprotein alpha-component: I634_16245; sulfite reductase (NADPH) hemoprotein beta-component: I634_16240.

Reaction sequence 2
1) L-Serine => O-Acetyl-L-serine. L-Serine + Acetyl-CoA <=> O-Acetyl-L-serine + CoA (R00586, EC 2.3.1.30). Catalysed by serine O-acetyltransferase: I634_01020, I634_13300.
2) O-Acetyl-L-serine + Hydrogen sulfide => L-Cysteine. O-Acetyl-L-serine + Hydrogen sulfide <=> L-Cysteine + Acetate (R00897, EC 2.5.1.47). Catalysed by cysteine synthase: I634_05890, I634_10890.

Further reactions
3-(Methylthio)propanoyl-CoA => 3-(Methylthio)acryloyl-CoA. 3-(Methylthio)propanoyl-CoA + Acceptor <=> 3-(Methylthio)acryloyl-CoA + Reduced acceptor (R11130, EC 1.3.99.41). Catalysed by 3-(methylsulfanyl)propanoyl-CoA dehydrogenase: I634_03610, I634_08475.
3'-Phosphoadenylyl sulfate => Adenylyl sulfate. 3'-Phosphoadenylyl sulfate + H2O <=> Adenylyl sulfate + Orthophosphate (R00508, EC 3.1.3.7). Catalysed by 3'(2'), 5'-bisphosphate nucleotidase: I634_06200, I634_18715.
Hydrogen sulfide => Polysulfide. n Hydrogen sulfide + n Quinone <=> Polysulfide + n Hydroquinone (R10152, EC 1.8.5.4). Catalysed by sulfide:quinone oxidoreductase: I634_00410.
Thiosulfate => Sulfite. Thiosulfate + Cyanide ion <=> Sulfite + Thiocyanate (R01931, EC 2.8.1.1). Catalysed by thiosulfate/3-mercaptopyruvate sulfurtransferase: I634_10405; thiosulfate sulfurtransferase: I634_00310.
L-Homoserine => O-Succinyl-L-homoserine. Succinyl-CoA + L-Homoserine <=> CoA + O-Succinyl-L-homoserine (R01777, EC 2.3.1.46). Catalysed by homoserine O-acetyltransferase/O-succinyltransferase: I634_07105; homoserine O-succinyltransferase/O-acetyltransferase: I634_05505.

This pathway is Sulfur metabolism - Alteromonas mediterranea U8.
KEGG pathway amao00920
Class: Metabolism > Energy metabolism

Modules complete in this genome
Cysteine biosynthesis, serine => cysteine (M00021)
Assimilatory sulfate reduction, sulfate => H2S (M00176)
